MapMan bin: RNA biosynthesis > RNA polymerase II-dependent transcription > transcription elongation > ELONGATOR transcription elongation complex > component ELP3
Species: Helianthus annuus
Database: MapMan bin assignment (PLAZA 5.0)
Identifier: 15.3.5.2.3
Parent bin: RNA biosynthesis > RNA polymerase II-dependent transcription > transcription elongation > ELONGATOR transcription elongation complex

Genes assigned to this bin (1):
- HanXRQChr02g0035141
